Organism: Punica granatum
Source: MapMan bin assignment (PLAZA 5.0)

Genes assigned to this bin (4):
PGR004G0281 PGR004G0425 PGR042G2441 PGR083G1695

MapMan bin: Amino acid metabolism > biosynthesis > serine family > cysteine > O-acetylserine sulfydrylase (OASS)
Identifier: 4.1.4.2.2
Parent bin: Amino acid metabolism > biosynthesis > serine family > cysteine
